Organism: Penicillium subrubescens. Proteins placed by automatic annotation (unreviewed entries).

Sub-pathway: protoheme from protoporphyrin-IX
Step 1 of 1: protoporphyrin ferrochelatase (EC 4.98.1.1). Genes: PENSUB_5346 (A0A1Q5U9W3)
  heme b + 2 H(+) = protoporphyrin IX + Fe(2+) [RHEA:22584]

Pathway: protoheme biosynthesis (porphyrin-containing compound metabolism) in Penicillium subrubescens.
